Organism: Glycomyces artemisiae. Proteins placed by automatic annotation (unreviewed entries).

Sub-pathway: L-cysteine from L-homocysteine and L-serine
Step 1 of 2: cystathionine beta-synthase (EC 4.2.1.22). Genes: B0I28_102119 (A0A2T0URF8)
  L-homocysteine + L-serine = L,L-cystathionine + H2O [RHEA:10112]

Pathway: L-cysteine biosynthesis (amino-acid biosynthesis) in Glycomyces artemisiae.
